Organism: Camellia sinensis. Proteins placed by automatic annotation (unreviewed entries).

Sub-pathway: L-valine from pyruvate
Step 1 of 4: acetolactate synthase (EC 2.2.1.6). Genes: HYC85_029129 (A0A7J7FZG4)
  2 pyruvate + H(+) = (2S)-2-acetolactate + CO2 [RHEA:25249]
Step 3 of 4: dihydroxy-acid dehydratase (EC 4.2.1.9). Genes: HYC85_003227 (A0A7J7ICU7)
  (2R,3R)-2,3-dihydroxy-3-methylpentanoate = (S)-3-methyl-2-oxopentanoate + H2O [RHEA:27694]
  (2R)-2,3-dihydroxy-3-methylbutanoate = 3-methyl-2-oxobutanoate + H2O [RHEA:24809]

Not placed at a step:
Other members. Genes: HYC85_014202 (A0A7J7H6V6), HYC85_014295 (A0A7J7H982), HYC85_012465 (A0A7J7HC08), HYC85_010567 (A0A7J7HIE8), HYC85_010570 (A0A7J7HL01), HYC85_000491 (A0A7J7I2M7)

Pathway: L-valine biosynthesis (amino-acid biosynthesis) in Camellia sinensis.
